# beta-Lactam resistance - Streptomyces leeuwenhoekii
KEGG pathway sle01501
Organism: Streptomyces leeuwenhoekii (Prokaryotes > Bacteria > Actinomycetota > Streptomyces)
Genes are placed on KEGG's reference pathway by orthology. The organism may not use every step.
Class: Human Diseases > Drug resistance: antimicrobial

Interactions and regulation (reference wiring, genes placed by orthology)
* sle_04180 [penP] inhibits beta-Lactam antibiotics.
* beta-Lactam antibiotics inhibits sle_26680 [mrcA], sle_46310 [mrdA] and sle_50510 [ftsI].
* beta-Lactam antibiotics indirectly activates sle_26190 [oppA] group (sle_26190 [oppA], sle_26180 [oppB], sle_26170 [oppC], sle_26160 [oppD], sle_26150 [oppF]).
* sle_26190 [oppA] group indirectly activates sle_44820 [nagZ]/sle_25050 [nagZ].

Genes
* sle_44820: Uncharacterized lipoprotein ybbD [K01207; EC 3.2.1.52]
* sle_25050: Uncharacterized lipoprotein ybbD [K01207; EC 3.2.1.52]
* sle_26190: Oligopeptide-binding protein oppA [K15580]
* sle_26180: Dipeptide transport system permease protein dppB [K15581]
* sle_26170: Glutathione transport system permease protein gsiD [K15582]
* sle_26160: Oligopeptide transport ATP-binding protein OppD [K15583]
* sle_26150: Oligopeptide transport ATP-binding protein AppF [K10823]
* sle_04180: Beta-lactamase regulatory protein BlaB [K17836; EC 3.5.2.6]
* sle_26680: Penicillin-binding protein 2D [K05366; EC 2.4.99.28, 3.4.16.4]
* sle_46310: Penicillin-binding protein 2 [K05515; EC 3.4.16.4]
* sle_50510: Peptidoglycan synthase ftsI [K03587; EC 3.4.16.4]
